UMP biosynthesis via de novo pathway in Martinezella paranaensis

Class: Pyrimidine metabolism. Proteins placed by automatic annotation (unreviewed entries).

Sub-pathway: (S)-dihydroorotate from bicarbonate
Step 1 of 3: carbamoyl-phosphate synthase (glutamine-hydrolyzing) (EC 6.3.5.5); glutaminase (EC 3.5.1.2). Genes: carA (GGD50_001874, A0A7W9D0Y2)
  hydrogencarbonate + L-glutamine + 2 ATP + H2O = carbamoyl phosphate + L-glutamate + 2 ADP + phosphate + 2 H(+) [RHEA:18633]
  L-glutamine + H2O = L-glutamate + NH4(+) [RHEA:15889]
Step 1 of 3: carbamoyl-phosphate synthase (glutamine-hydrolyzing) (EC 6.3.5.5); carbamoyl-phosphate synthase (ammonia) (EC 6.3.4.16). Genes: carB (GGD50_001865, A0A7W8XPJ9)
  hydrogencarbonate + L-glutamine + 2 ATP + H2O = carbamoyl phosphate + L-glutamate + 2 ADP + phosphate + 2 H(+) [RHEA:18633]
  hydrogencarbonate + NH4(+) + 2 ATP = carbamoyl phosphate + 2 ADP + phosphate + 2 H(+) [RHEA:18029]
Step 2 of 3: aspartate carbamoyltransferase (EC 2.1.3.2). Genes: pyrB (GGD50_000786, A0A7W9CZP8)
  carbamoyl phosphate + L-aspartate = N-carbamoyl-L-aspartate + phosphate + H(+) [RHEA:20013]
Step 3 of 3: dihydroorotase (EC 3.5.2.3). Genes: pyrC (GGD50_003722, A0A7W8XT40)
  (S)-dihydroorotate + H2O = N-carbamoyl-L-aspartate + H(+) [RHEA:24296]

Sub-pathway: orotate from (S)-dihydroorotate (quinone route)
Step 1 of 1: dihydroorotate dehydrogenase (quinone) (EC 1.3.5.2). Genes: pyrD (GGD50_003669, A0A7W8XTD7)
  (S)-dihydroorotate + a quinone = orotate + a quinol [RHEA:30187]

Sub-pathway: UMP from orotate
Step 1 of 2: orotate phosphoribosyltransferase (EC 2.4.2.10). Genes: pyrE (GGD50_003717, A0A7W9D2B3)
  orotidine 5'-phosphate + diphosphate = orotate + 5-phospho-alpha-D-ribose 1-diphosphate [RHEA:10380]
Step 2 of 2: orotidine-5'-phosphate decarboxylase (EC 4.1.1.23). Genes: pyrF (GGD50_003889, A0A7W8XTE9)
  orotidine 5'-phosphate + H(+) = UMP + CO2 [RHEA:11596]
